Organism: Triticum dicoccoides

Inferred computationally, by protein orthology, from the curated rice pathway; names of forms and residue numbers follow that pathway's proteins.

Steps (the source gives no order):

(1) dihydrokaempferol + NADPH + H+ + O2 -> dihydroquercetin + NADP+ + H2O
Inputs: dihydrokaempferol + NADPH + H+ + O2
Outputs: dihydroquercetin + NADP+ + H2O
Takes place in: cytosol
Catalyst: flavonoid-3-hydroxylase, flavonoid 3'-monooxygenase activity (EC 1.14.14.82)
Where:
  dihydroquercetin = (+)-taxifolin
  flavonoid-3-hydroxylase = any of Homologues of flavonoid-3-hydroxylase (LOC_OS10G16974.1), Homologues of flavonoid-3-hydroxylase (LOC_OS10G17260.1)
  Homologues of flavonoid-3-hydroxylase (LOC_OS10G16974.1) = any of LOC119329613, LOC119338089, TRIDC6AG001340, LOC119322175
  Homologues of flavonoid-3-hydroxylase (LOC_OS10G17260.1) = any of LOC119295285, TRIDC2BG088640, TRIDC1BG074020

(2) eriodictyol+O2+alpha-ketoglutarate->dihydroquercetin+CO2+succinate
Inputs: eriodictyol + O2 + 2OG
Outputs: dihydroquercetin + CO2 + SUCCA
Takes place in: cytosol
Catalyst: Homologues of Flavanone-3-hydroxylase, putative (LOC_Os04g56700.1), flavanone 3-dioxygenase activity (EC 1.14.11.9)
Where:
  2OG = 2-oxoglutarate(2-)
  SUCCA = succinate(2-)
  Homologues of Flavanone-3-hydroxylase, putative (LOC_Os04g56700.1) = any of LOC119365932, TRIDC2AG069640, LOC119366543

Members (10): LOC119295285, LOC119322175, LOC119329613, LOC119338089, LOC119365932, LOC119366543, TRIDC1BG074020, TRIDC2AG069640, TRIDC2BG088640, TRIDC6AG001340

Name of the pathway: Leucopelargonidin and leucocyanidin biosynthesis
Plant Reactome R-TDI-1119415

Part of: Secondary metabolism